# Inositol phosphate metabolism - Marilutibacter alkalisoli
KEGG pathway lyj00562
Organism: Marilutibacter alkalisoli (Prokaryotes > Bacteria > other Gammaproteobacteria > Marilutibacter)
The steps and any description are KEGG's general ones. This genome's genes are matched to them by orthology.
Class: Metabolism > Carbohydrate metabolism

[Reactions]
  1D-myo-Inositol 3-phosphate => myo-Inositol. 1D-myo-Inositol 3-phosphate + H2O <=> myo-Inositol + Orthophosphate (R01187, EC 3.1.3.25). Catalysed by myo-inositol-1(or 4)-monophosphatase: FKV23_04775.
  Inositol 1-phosphate => myo-Inositol. Inositol 1-phosphate + H2O <=> myo-Inositol + Orthophosphate (R01185, EC 3.1.3.25). Catalysed by myo-inositol-1(or 4)-monophosphatase: FKV23_04775.
  Glycerone phosphate => D-Glyceraldehyde 3-phosphate. D-Glyceraldehyde 3-phosphate <=> Glycerone phosphate (R01015, EC 5.3.1.1). Catalysed by triosephosphate isomerase (TIM): FKV23_06690.
  myo-Inositol 4-phosphate => myo-Inositol. myo-Inositol 4-phosphate + H2O <=> myo-Inositol + Orthophosphate (R01186, EC 3.1.3.25). Catalysed by myo-inositol-1(or 4)-monophosphatase: FKV23_04775.
  Phytic acid => D-myo-Inositol 1,2,4,5,6-pentakisphosphate. Phytic acid + H2O <=> D-myo-Inositol 1,2,4,5,6-pentakisphosphate + Orthophosphate (R03371, EC 3.1.3.8). Catalysed by 3-phytase: FKV23_03695.
